Selenocysteinyl-tRNA(Sec) biosynthesis in Tsukamurella asaccharolytica

Class: Aminoacyl-tRNA biosynthesis. Proteins placed by automatic annotation (unreviewed entries).

Sub-pathway: L-seryl-tRNA(Sec) from L-serine and tRNA(Sec)
Step 1 of 1: serine--tRNA ligase (EC 6.1.1.11). Genes: serS (FK529_02255, A0A5C5REA7)
  tRNA(Ser) + L-serine + ATP = L-seryl-tRNA(Ser) + AMP + diphosphate + H(+) [RHEA:12292]
  tRNA(Sec) + L-serine + ATP = L-seryl-tRNA(Sec) + AMP + diphosphate + H(+) [RHEA:42580]
